Organism: Caballeronia ptereochthonis. Proteins placed by automatic annotation (unreviewed entries).

Sub-pathway: protein N(6)-(lipoyl)lysine from octanoyl-[acyl-carrier-protein]
Step 1 of 2: lipoyl(octanoyl) transferase (EC 2.3.1.181). Genes: lipB (AWB83_04543, A0A158CP56)
  octanoyl-[ACP] + L-lysyl-[protein] = N(6)-octanoyl-L-lysyl-[protein] + holo-[ACP] + H(+) [RHEA:17665]
Step 2 of 2: lipoyl synthase (EC 2.8.1.8). Genes: lipA (AWB83_04542, A0A158CP45)
  [[Fe-S] cluster scaffold protein carrying a second [4Fe-4S](2+) cluster] + N(6)-octanoyl-L-lysyl-[protein] + 2 oxidized [2Fe-2S]-[ferredoxin] + 2 S-adenosyl-L-methionine + 4 H(+) = [[Fe-S] cluster scaffold protein] + N(6)-[(R)-dihydrolipoyl]-L-lysyl-[protein] + 4 Fe(3+) + 2 hydrogen sulfide + 2 5'-deoxyadenosine + 2 L-methionine + 2 reduced [2Fe-2S]-[ferredoxin] [RHEA:16585]

Pathway: protein lipoylation via endogenous pathway (protein modification) in Caballeronia ptereochthonis.
